Pathway: ABC transporters - Dellaglioa kimchii
KEGG pathway dki02010
Organism: Dellaglioa kimchii (Prokaryotes > Bacteria > Bacilli > Dellaglioa)
Projected from a reference pathway through KEGG orthologs, so not all of it need apply to this organism.
Only part of this genome's gene assignments is listed here.
Class: Environmental Information Processing > Membrane transport

[Interactions and regulation (reference wiring, genes placed by orthology)]
Orthophosphate is linked to the complex of pstA + pstC (relation type not given).
L-Aspartate/L-Glutamate/L-Glutamine is linked to the complex of ACE83Q_05125 [peb1B]/ACE83Q_05130 [peb1B] + ACE83Q_05140 [peb1C] (relation type not given).
Betaine/Choline/L-Proline is linked to ACE83Q_02825 [opuC] (relation type not given).
Oligopeptide is linked to the complex of ACE83Q_05090 [oppD] + opp3C + opp3b + ACE83Q_05105 [oppA] (relation type not given).
Biotin is linked to ACE83Q_07200 [ecfT] (relation type not given).

[Genes]
pstC (ACE83Q_00385): phosphate transport system permease protein [K02037]
pstA (ACE83Q_00390): phosphate transport system permease protein [K02038]
ACE83Q_02825: osmoprotectant ABC transporter substrate-binding protein [K05845]
rbsD (ACE83Q_05840): D-ribose pyranase [K06726; EC 5.4.99.62]
ftsX (ACE83Q_04200): cell division transport system permease protein [K09811]
ftsE (ACE83Q_04205): cell division transport system ATP-binding protein [K09812]
ACE83Q_05125: amino acid ABC transporter permease [K10040]
ACE83Q_05130: amino acid ABC transporter permease [K10040]
ACE83Q_05140: amino acid ABC transporter ATP-binding protein [K10041; EC 7.4.2.1]
ACE83Q_05105: peptide ABC transporter substrate-binding protein [K15580]
opp3b (ACE83Q_05100): oligopeptide transport system permease protein [K15581]
opp3C (ACE83Q_05095): oligopeptide transport system permease protein [K15582]
ACE83Q_05090: ABC transporter ATP-binding protein [K15583]
ACE83Q_07200: energy-coupling factor transporter transmembrane component T family protein [K16785]
ACE83Q_01840: ABC transporter ATP-binding protein [K18890]
abc-f (ACE83Q_07240): lincosamide and streptogramin A transport system ATP-binding/permease protein [K19350]
